# ABC transporters - Onychostruthus taczanowskii (white-rumped snowfinch)
KEGG pathway otc02010
Organism: Onychostruthus taczanowskii (white-rumped snowfinch) (Eukaryotes > Animals > Birds > Passeriformes)
The steps and any description are KEGG's general ones. This genome's genes are matched to them by orthology.
Class: Environmental Information Processing > Membrane transport

The ATP-binding cassette (ABC) transporters form one of the largest known protein families, and are widespread in bacteria, archaea, and eukaryotes. They couple ATP hydrolysis to active transport of a wide variety of substrates such as ions, sugars, lipids, sterols, peptides, proteins, and drugs. The structure of a prokaryotic ABC transporter usually consists of three components; typically two integral membrane proteins each having six transmembrane segments, two peripheral proteins that bind and hydrolyze ATP, and a periplasmic (or lipoprotein) substrate-binding protein. Many of the genes for the three components form operons as in fact observed in many bacterial and archaeal genomes. On the other hand, in a typical eukaryotic ABC transporter, the membrane spanning protein and the ATP-binding protein are fused, forming a multi-domain protein with the membrane-spanning domain (MSD) and the nucleotide-binding domain (NBD).

Genes
CFTR (121344821): cystic fibrosis transmembrane conductance regulator isoform X1 [K05031; EC 5.6.1.6]
ABCC8 (121341472): ATP-binding cassette subfamily C (CFTR/MRP) member 8 [K05032]
ABCC9 (121332063): ATP-binding cassette sub-family C member 9 isoform X1 [K05033]
ABCA1 (121337404): ATP-binding cassette, subfamily A (ABC1), member 1 [K05641]
ABCA7 (121342328): ATP-binding cassette, subfamily A (ABC1), member 1 [K05641]
ABCA2 (121336893): ATP-binding cassette, subfamily A (ABC1), member 2 [K05642]
ABCA3 (121335811): ATP-binding cassette, subfamily A (ABC1), member 3 [K05643]
ABCA4 (121345144): ATP-binding cassette, subfamily A (ABC1), member 4 [K05644]
ABCA12 (121339729): ATP-binding cassette, subfamily A (ABC1), member 12 [K05646]
ABCA13 (121339693): ATP binding cassette, subfamily A (ABC1), member 13 [K05647]
ABCA5 (121338290): ATP-binding cassette, subfamily A (ABC1), member 5 [K05648]
121334901: antigen peptide transporter 2-like isoform X1 [K05654; EC 7.4.2.14]
ABCB8 (121334867): ATP-binding cassette, subfamily B (MDR/TAP), member 8 [K05655]
ABCB9 (121339017): ATP-binding cassette, subfamily B (MDR/TAP), member 9 [K05656]
ABCB10 (121346226): ATP-binding cassette, subfamily B (MDR/TAP), member 10 [K05657]
ABCB1 (121338051): ATP-dependent translocase ABCB1 [K05658; EC 7.6.2.2]
ABCB5 (121343265): ATP-binding cassette, subfamily B (MDR/TAP), member 5 [K05660]
ABCB6 (121335369): ATP-binding cassette, subfamily B (MDR/TAP), member 6 [K05661]
ABCB7 (121346474): ATP-binding cassette, subfamily B (MDR/TAP), member 7 [K05662]
ABCB11 (121335320): bile salt export pump [K05664]
ABCC1 (121334325): multidrug resistance-associated protein 1 isoform X1 [K05665; EC 7.6.2.3]
ABCC2 (121341839): ATP-binding cassette, subfamily C (CFTR/MRP), member 2 [K05666]
ABCC3 (121338314): ATP-binding cassette, subfamily C (CFTR/MRP), member 3 [K05667]
ABCC5 (121336485): ATP-binding cassette, subfamily C (CFTR/MRP), member 5 [K05668]
121334643: ATP-binding cassette, subfamily C (CFTR/MRP), member 6 [K05669]
ABCC4 (121345997): ATP-binding cassette, subfamily C (CFTR/MRP), member 4 [K05673]
ABCC10 (121335876): ATP-binding cassette, subfamily C (CFTR/MRP), member 10 [K05674]
ABCD2 (121336285): ATP-binding cassette sub-family D member 2 isoform X1 [K05676; EC 7.6.2.4]
ABCD3 (121344980): ATP-binding cassette sub-family D member 3 isoform X1 [K05677; EC 7.6.2.4]
ABCD4 (121331961): lysosomal cobalamin transporter ABCD4 isoform X1 [K05678; EC 7.6.2.8]
ABCG1 (121333462): ATP-binding cassette, subfamily G (WHITE), member 1 [K05679]
ABCG4 (121340851): ATP-binding cassette, subfamily G (WHITE), member 4 [K05680]
ABCG2 (121339836): broad substrate specificity ATP-binding cassette transporter ABCG2 [K05681]
121341915: broad substrate specificity ATP-binding cassette transporter ABCG2-like [K05681]
ABCG5 (121340659): ATP-binding cassette, subfamily G (WHITE), member 5 (sterolin 1) [K05683]
ABCG8 (121340681): ATP-binding cassette, subfamily G (WHITE), member 8 (sterolin 2) [K05684]
